L-phenylalanine degradation in Aliikangiella coralliicola

Class: Amino-acid degradation. Proteins placed by automatic annotation (unreviewed entries).

Sub-pathway: acetoacetate and fumarate from L-phenylalanine
Step 1 of 6: phenylalanine 4-monooxygenase (EC 1.14.16.1). Genes: FLL46_15705 (A0A545UA70)
  (6R)-L-erythro-5,6,7,8-tetrahydrobiopterin + L-phenylalanine + O2 = (4aS,6R)-4a-hydroxy-L-erythro-5,6,7,8-tetrahydrobiopterin + L-tyrosine [RHEA:20273]

Not placed at a step:
Other members. Genes: fahA (FLL46_06050, A0A545UF44)
